EMBL GEMs Roseivirga spongicola UST030701 084: Lysine metabolism
Organism: Roseivirga spongicola UST030701 084
16 reactions and 9 genes.
The model file names no subsystems; reactions are grouped by the subsystem or pathway that their identifiers have in BiGG, VMH, KEGG or MetaCyc, so a group may be only a fragment of its pathway.

1. Lysine oxygenase, EC 1.13.12.2
   L-Lysine + O2 -> CO2 + H+ + H2O + 5-Aminopentanamide  (cytosol)
   Genes: WP_068220596.1

2. APENTAMAH, EC 3.5.1.30
   H2O + 5-Aminopentanamide -> 5-Aminopentanoate + Ammonia  (cytosol)
   Genes: WP_068219204.1

3. 5-aminopentanoate:2-oxoglutarate aminotransferase, EC 2.6.1.48
   2-Oxoglutarate + 5-Aminopentanoate <-> L-Glutamate + 5-Oxopentanoate  (cytosol)

4. 2 aminoadipate transaminase, EC 2.6.1.39
   L-Glutamate + 2 Oxoadipate <-> 2-Oxoglutarate + L 2 Aminoadipate  (cytosol)

5. Glutarate-semialdehyde:NAD+ oxidoreductase, EC 1.2.1.20
   H2O + NAD+ + 5-Oxopentanoate -> 2 H+ + NADH + Glutarate  (cytosol)
   Genes: WP_068217908.1 or WP_068224873.1

6. Glutaryl-CoA synthetase, EC 6.2.1.6
   ATP + CoA + Glutarate -> ADP + Phosphate + Glutaryl-CoA  (cytosol)
   Genes: WP_068218220.1

7. Glutaryl-CoA dehydrogenase (citosol), EC 1.3.99.7
   FAD + H+ + Glutaryl-CoA -> Crotonoyl-CoA + CO2 + FADH2  (cytosol)
   Genes: WP_068221693.1

8. Lysine racemase, EC 5.1.1.9
   L-Lysine <-> D-Lysine  (cytosol)

9. D Lysinepyruvate aminotransferase
   Pyruvate + D-Lysine <-> D-Alanine + 6-Amino-2-oxohexanoate  (cytosol)

10. PPD2CSPp spontaneous cyclization reaction
   6-Amino-2-oxohexanoate <-> H2O + Delta1-Piperideine-2-carboxylate  (cytosol)

11. L PipecolateNADP 2 oxidoreductase, EC 1.5.1.21
   H+ + NADPH + Delta1-Piperideine-2-carboxylate -> NADP+ + L-Pipecolate  (cytosol)

12. L Pipecolateoxygen 1 6 oxidoreductase, EC 1.5.3.7
   O2 + L-Pipecolate -> H+ + Hydrogen peroxide + 2,3,4,5-Tetrahydropyridine-2-carboxylate  (cytosol)

13. AAPSAS, EC 1.2.1.31, 1.4.1.18
   H+ + H2O + 2,3,4,5-Tetrahydropyridine-2-carboxylate <-> L 2 Aminoadipate 6 semialdehyde  (cytosol)

14. L-aminoadipate-semialdehyde dehydrogenase (NADH), EC 1.2.1.31
   H2O + NAD+ + L 2 Aminoadipate 6 semialdehyde -> 2 H+ + NADH + L 2 Aminoadipate  (cytosol)
   Genes: WP_068216711.1

15. 2 Oxoadipatelipoamde 2 oxidoreductase decarboxylating and acceptor succinylating, EC 1.2.4.2
   H+ + 2 Oxoadipate + Lipoamide -> CO2 + S-Glutaryldihydrolipoamide  (cytosol)
   Genes: WP_068215787.1

16. Glutaryl CoAdihydrolipoamide S succinyltransferase, EC 2.3.1.61
   CoA + S-Glutaryldihydrolipoamide -> Dihydrolipoamide + Glutaryl-CoA  (cytosol)
   Genes: WP_068215785.1

Genes: WP_068216711.1, WP_068219204.1, WP_068218220.1, WP_068215785.1, WP_068221693.1, WP_068220596.1, WP_068215787.1, WP_068217908.1, WP_068224873.1